# Valine, leucine and isoleucine biosynthesis - Pectobacterium parmentieri RNS 08-42-1A
KEGG pathway ppar00290
Organism: Pectobacterium parmentieri RNS 08-42-1A (Prokaryotes > Bacteria > Enterobacteria > Pectobacterium)
The steps and any description are KEGG's general ones. This genome's genes are matched to them by orthology.
Class: Metabolism > Amino acid metabolism

Valine/isoleucine biosynthesis, pyruvate => valine / 2-oxobutanoate => isoleucine (module M00019, complete in this genome)
1. Pyruvate => (S)-2-Acetolactate. (S)-2-Acetolactate + CO2 <=> 2 Pyruvate (R00226, EC 2.2.1.6). Catalysed by acetolactate synthase I/II/III large subunit: A8F97_20375, A8F97_14760, A8F97_22440, A8F97_22540; acetolactate synthase I/III small subunit: A8F97_22435, A8F97_22545; acetolactate synthase II small subunit: ilvM (A8F97_20380).
2. (S)-2-Acetolactate <=> 3-Hydroxy-3-methyl-2-oxobutanoic acid (R05071, EC 1.1.1.86). Catalysed by ketol-acid reductoisomerase: A8F97_20415.
3. 3-Hydroxy-3-methyl-2-oxobutanoic acid <=> (R)-2,3-Dihydroxy-3-methylbutanoate. (R)-2,3-Dihydroxy-3-methylbutanoate + NADP+ <=> 3-Hydroxy-3-methyl-2-oxobutanoic acid + NADPH + H+ (R04440, EC 1.1.1.86). Catalysed by ketol-acid reductoisomerase: A8F97_20415.
* Alternative to steps 2-3: (S)-2-Acetolactate => (R)-2,3-Dihydroxy-3-methylbutanoate. (R)-2,3-Dihydroxy-3-methylbutanoate + NADP+ <=> (S)-2-Acetolactate + NADPH + H+ (R04439, EC 1.1.1.86). Catalysed by ketol-acid reductoisomerase: A8F97_20415.
4. (R)-2,3-Dihydroxy-3-methylbutanoate => 3-Methyl-2-oxobutanoic acid. (R)-2,3-Dihydroxy-3-methylbutanoate <=> 3-Methyl-2-oxobutanoic acid + H2O (R04441, EC 4.2.1.9). Catalysed by dihydroxy-acid dehydratase: A8F97_20390.
5. 3-Methyl-2-oxobutanoic acid => L-Valine. L-Valine + 2-Oxoglutarate <=> 3-Methyl-2-oxobutanoic acid + L-Glutamate (R01214, EC 2.6.1.42). Catalysed by branched-chain amino acid aminotransferase: A8F97_20385.
6. New starting compound: 2-Oxobutanoate => (S)-2-Aceto-2-hydroxybutanoate. Pyruvate + 2-Oxobutanoate <=> (S)-2-Aceto-2-hydroxybutanoate + CO2 (R08648, EC 2.2.1.6). Catalysed by acetolactate synthase I/II/III large subunit: A8F97_20375, A8F97_14760, A8F97_22440, A8F97_22540; acetolactate synthase I/III small subunit: A8F97_22435, A8F97_22545; acetolactate synthase II small subunit: ilvM.
7. (S)-2-Aceto-2-hydroxybutanoate <=> (R)-3-Hydroxy-3-methyl-2-oxopentanoate (R05069, EC 1.1.1.86). Catalysed by ketol-acid reductoisomerase: A8F97_20415.
8. (R)-3-Hydroxy-3-methyl-2-oxopentanoate <=> (R)-2,3-Dihydroxy-3-methylpentanoate. (R)-2,3-Dihydroxy-3-methylpentanoate + NADP+ <=> (R)-3-Hydroxy-3-methyl-2-oxopentanoate + NADPH + H+ (R05068, EC 1.1.1.86). Catalysed by ketol-acid reductoisomerase: A8F97_20415.
9. (R)-2,3-Dihydroxy-3-methylpentanoate => (S)-3-Methyl-2-oxopentanoic acid. (R)-2,3-Dihydroxy-3-methylpentanoate <=> (S)-3-Methyl-2-oxopentanoic acid + H2O (R05070, EC 4.2.1.9). Catalysed by dihydroxy-acid dehydratase: A8F97_20390.
10. (S)-3-Methyl-2-oxopentanoic acid => L-Isoleucine. L-Isoleucine + 2-Oxoglutarate <=> (S)-3-Methyl-2-oxopentanoic acid + L-Glutamate (R02199, EC 2.6.1.42). Catalysed by branched-chain amino acid aminotransferase: A8F97_20385.

Leucine biosynthesis, 2-oxoisovalerate => 2-oxoisocaproate (module M00432, complete in this genome)
1. 3-Methyl-2-oxobutanoic acid + Acetyl-CoA => alpha-Isopropylmalate. alpha-Isopropylmalate + CoA <=> Acetyl-CoA + 3-Methyl-2-oxobutanoic acid + H2O (R01213, EC 2.3.3.13). Catalysed by 2-isopropylmalate synthase: A8F97_22530.
2. alpha-Isopropylmalate <=> (2R,3S)-3-Isopropylmalate. alpha-Isopropylmalate <=> 2-Isopropylmaleate + H2O (R03968, EC 4.2.1.33). Catalysed by 3-isopropylmalate/(R)-2-methylmalate dehydratase large subunit: A8F97_12405, A8F97_22520; 3-isopropylmalate/(R)-2-methylmalate dehydratase small subunit: A8F97_12400, A8F97_22515. Then: (2R,3S)-3-Isopropylmalate <=> 2-Isopropylmaleate + H2O (R04001, EC 4.2.1.33). Catalysed by 3-isopropylmalate/(R)-2-methylmalate dehydratase large subunit: A8F97_12405, A8F97_22520; 3-isopropylmalate/(R)-2-methylmalate dehydratase small subunit: A8F97_12400, A8F97_22515.
3. (2R,3S)-3-Isopropylmalate => 4-Methyl-2-oxopentanoate. (2R,3S)-3-Isopropylmalate + NAD+ <=> (2S)-2-Isopropyl-3-oxosuccinate + NADH + H+ (R04426, EC 1.1.1.85). Catalysed by 3-isopropylmalate dehydrogenase: A8F97_22525. Then: 4-Methyl-2-oxopentanoate + CO2 <=> (2S)-2-Isopropyl-3-oxosuccinate (R01652). Non-enzymatic.

Isoleucine biosynthesis, pyruvate => 2-oxobutanoate (module M00535, partly present)
1. Pyruvate => (R)-2-Methylmalate. Reaction R07399. No gene is listed for this step.
2. (R)-2-Methylmalate => 2-Methylmaleate. (R)-2-Methylmalate <=> 2-Methylmaleate + H2O (R03896, EC 4.2.1.35). Catalysed by 3-isopropylmalate/(R)-2-methylmalate dehydratase large subunit: A8F97_12405, A8F97_22520; 3-isopropylmalate/(R)-2-methylmalate dehydratase small subunit: A8F97_12400, A8F97_22515.
3. 2-Methylmaleate => D-erythro-3-Methylmalate. 2-Methylmaleate + H2O <=> D-erythro-3-Methylmalate (R03898, EC 4.2.1.35). Catalysed by 3-isopropylmalate/(R)-2-methylmalate dehydratase large subunit: A8F97_12405, A8F97_22520; 3-isopropylmalate/(R)-2-methylmalate dehydratase small subunit: A8F97_12400, A8F97_22515.
4. D-erythro-3-Methylmalate => 2-Oxobutanoate. 2-Oxobutanoate + CO2 + NADH + H+ <=> D-erythro-3-Methylmalate + NAD+ (R00994, EC 1.1.1.85). Catalysed by 3-isopropylmalate dehydrogenase: A8F97_22525.

Further reactions
* L-Threonine => 2-Oxobutanoate. L-Threonine <=> 2-Oxobutanoate + Ammonia (R00996, EC 4.3.1.19). Catalysed by threonine dehydratase: A8F97_09615, A8F97_20395.
* 3-Methyl-2-oxobutanoic acid <=> L-Valine. L-Valine + Pyruvate <=> 3-Methyl-2-oxobutanoic acid + L-Alanine (R01215, EC 2.6.1.66). Catalysed by valine--pyruvate aminotransferase: A8F97_18055; alanine-synthesizing transaminase: A8F97_11310.
* L-Leucine <=> 4-Methyl-2-oxopentanoate. L-Leucine + 2-Oxoglutarate <=> 4-Methyl-2-oxopentanoate + L-Glutamate (R01090, EC 2.6.1.42). Catalysed by branched-chain amino acid aminotransferase: A8F97_20385.

Compounds on the reference map, across all species
Pyruvate; Acetyl-CoA; 2-Oxobutanoate; L-Leucine; 3-Methyl-2-oxobutanoic acid; L-Valine; L-Threonine; 4-Methyl-2-oxopentanoate; L-Isoleucine; (S)-3-Methyl-2-oxopentanoic acid; 2-Methylmaleate; alpha-Isopropylmalate; (R)-2-Methylmalate; 2-Isopropylmaleate; 3-Hydroxy-3-methyl-2-oxobutanoic acid; (2S)-2-Isopropyl-3-oxosuccinate; (R)-2,3-Dihydroxy-3-methylbutanoate; (2R,3S)-3-Isopropylmalate; (S)-2-Aceto-2-hydroxybutanoate; (R)-2,3-Dihydroxy-3-methylpentanoate; (S)-2-Acetolactate; D-erythro-3-Methylmalate; (R)-3-Hydroxy-3-methyl-2-oxopentanoate

Modules complete in this genome
* Valine/isoleucine biosynthesis, pyruvate => valine / 2-oxobutanoate => isoleucine (M00019)
* Isoleucine biosynthesis, threonine => 2-oxobutanoate => isoleucine (M00570)
* Leucine biosynthesis, 2-oxoisovalerate => 2-oxoisocaproate (M00432)

Related pathways
* Glycine, serine and threonine metabolism; Valine, leucine and isoleucine degradation; Pyruvate metabolism
